Acetyl-CoA biosynthesis in Pseudobutyrivibrio xylanivorans DSM 14809

Class: Metabolic intermediate biosynthesis. Proteins placed by automatic annotation (unreviewed entries).

Sub-pathway: acetyl-CoA from acetate
Step 1 of 2: acetate kinase (EC 2.7.2.1). Genes: ackA (SAMN02745725_01189, A0A1M6EET4)
  acetate + ATP = acetyl phosphate + ADP [RHEA:11352]
